AGORA2 Victivallis vadensis MGYG HGUT 02473: genome-scale metabolic model of Victivallis vadensis MGYG HGUT 02473 (version 2.01)
AGORA2 reconstructs the metabolism of human-associated microbes: drafts from KBase/ModelSEED refined with the DEMETER pipeline (Heinken et al. 2023, PMID 36658342).

The model has 1050 reactions, 1022 metabolites and 506 genes. Metabolites by compartment: cytosol 794, extracellular space 114, periplasm 114.

Subsystems (reactions, genes):
- Transport, periplasmatic: 234, 0
- Exchange/demand reaction: 123, 70
- Fatty acid synthesis: 88, 15
- Glycerophospholipid metabolism: 76, 14
- Nucleotide interconversion: 36, 26
- Lipopolysaccharide biosynthesis: 30, 14
- Cell wall biosynthesis: 28, 18
- Glycolysis/gluconeogenesis: 24, 19
- Valine, leucine, and isoleucine metabolism: 21, 11
- Vitamin B12 metabolism: 19, 9
- Peptide metabolism: 18, 2
- Folate metabolism: 17, 12
- Pentose phosphate pathway: 17, 15
- Arginine and proline metabolism: 14, 16
- Aminosugar metabolism: 14, 27
- Terpenoid backbone biosynthesis: 14, 6
- Fructose and mannose metabolism: 14, 26
- Ubiquinone and other terpenoid-quinone biosynthesis: 13, 1
- Pyruvate metabolism: 12, 24
- Citric acid cycle: 12, 5
- Methionine and cysteine metabolism: 11, 13
- Histidine metabolism: 11, 12
- Pentose and glucuronate interconversions: 10, 10
- Glycine, serine, alanine, and threonine metabolism: 10, 13
- Pyrimidine synthesis: 10, 13
- NAD metabolism: 10, 5
- Vitamin B6 metabolism: 9, 6
- CoA synthesis: 9, 9
- Purine synthesis: 9, 10
- Inositol phosphate metabolism: 8, 5
- Tryptophan metabolism: 8, 7
- Vitamin B2 metabolism: 8, 5
- Starch and sucrose metabolism: 8, 11
- Phenylalanine metabolism: 7, 7
- Thiamine metabolism: 6, 5
- Alanine and aspartate metabolism: 6, 8
- Galactose metabolism: 6, 33
- Unassigned: 6, 5
- Lysine metabolism: 5, 4
- Propanoate metabolism: 5, 10
- Glutamate metabolism: 5, 7
- Reactions with no subsystem: 5, 1
- Pyrimidine catabolism: 5, 4
- Beta-alanine metabolism: 4, 2
- Urea cycle: 4, 3
- Nucleotide salvage pathway: 4, 3
- Biotin metabolism: 4, 4
- Cholesterol metabolism: 4, 2
- Plant polysaccharide degradation: 4, 11
- Purine catabolism: 3, 5
- Glutathione metabolism: 3, 3
- Glyoxylate and dicarboxylate metabolism: 3, 2
- Fatty acid oxidation: 2, 6
- Nucleotide sugar metabolism: 2, 3
- Nitrogen metabolism: 2, 1
- Aminobenzoate degradation: 1, 3
- Benzoate degradation: 1, 1
- tRNA Charging: 1, 1
- Tetrahydrobiopterin metabolism: 1, 1
- Miscellaneous: 1, 1
- Drug metabolism: 1, 0
- Oxidative phosphorylation: 1, 1
- Others: 1, 1
- Sulfur metabolism: 1, 1
- Tyrosine metabolism: 1, 4